# Methane metabolism - Luteolibacter ambystomatis
KEGG pathway lamb00680
Organism: Luteolibacter ambystomatis (Prokaryotes > Bacteria > Verrucomicrobiota > Luteolibacter)
Genes are placed on KEGG's reference pathway by orthology. The organism may not use every step.
Class: Metabolism > Energy metabolism

[Formaldehyde assimilation, serine pathway (module M00346, partly present)]
(1) Glycine => L-Serine. 5,10-Methylenetetrahydrofolate + Glycine + H2O <=> Tetrahydrofolate + L-Serine (R00945, EC 2.1.2.1). Catalysed by glycine hydroxymethyltransferase: rpiB (KBB96_19620).
(2) L-Serine => Hydroxypyruvate. Reaction R00588. No gene is listed for this step.
(3) Hydroxypyruvate => D-Glycerate. D-Glycerate + NAD+ <=> Hydroxypyruvate + NADH + H+ (R01388, EC 1.1.1.29). Catalysed by glycerate dehydrogenase: KBB96_07770.
(4) D-Glycerate => 2-Phospho-D-glycerate. Reaction R08572. No gene is listed for this step.
(5) 2-Phospho-D-glycerate <=> Phosphoenolpyruvate. 2-Phospho-D-glycerate <=> Phosphoenolpyruvate + H2O (R00658, EC 4.2.1.11). Catalysed by enolase 1/2/3: eno (KBB96_10395).
(6) Phosphoenolpyruvate => Oxaloacetate. Orthophosphate + Oxaloacetate <=> H2O + Phosphoenolpyruvate + CO2 (R00345, EC 4.1.1.31). Catalysed by phosphoenolpyruvate carboxylase: KBB96_14920.
(7) Oxaloacetate => (S)-Malate. (S)-Malate + NAD+ <=> Oxaloacetate + NADH + H+ (R00342, EC 1.1.1.37). Catalysed by malate dehydrogenase: KBB96_01285.
(8) (S)-Malate => L-Malyl-CoA. Reaction R01256. No gene is listed for this step.
(9) L-Malyl-CoA => Glyoxylate. Reaction R00473. No gene is listed for this step.
(10) Glyoxylate => Glycine. Reaction R00588. No gene is listed for this step.

[Serine biosynthesis, glycerate-3P => serine (module M00020, partly present)]
(1) 3-Phospho-D-glycerate => 3-Phosphonooxypyruvate. 3-Phospho-D-glycerate + NAD+ <=> 3-Phosphonooxypyruvate + NADH + H+ (R01513, EC 1.1.1.95). Catalysed by D-3-phosphoglycerate dehydrogenase / 2-oxoglutarate reductase: KBB96_00085, KBB96_02785.
(2) 3-Phosphonooxypyruvate => O-Phospho-L-serine. Reaction R04173. No gene is listed for this step.
(3) O-Phospho-L-serine => L-Serine. O-Phospho-L-serine + H2O <=> L-Serine + Orthophosphate (R00582, EC 3.1.3.3). Catalysed by phosphoserine phosphatase: KBB96_05400.

[Formaldehyde assimilation, ribulose monophosphate pathway (module M00345, partly present)]
(1) D-Ribulose 5-phosphate + Formaldehyde => D-arabino-Hex-3-ulose 6-phosphate. Reaction R05338. No gene is listed for this step.
(2) D-arabino-Hex-3-ulose 6-phosphate => D-Fructose 6-phosphate. Reaction R05339. No gene is listed for this step.
(3) D-Fructose 6-phosphate => D-Fructose 1,6-bisphosphate. ATP + D-Fructose 6-phosphate <=> ADP + D-Fructose 1,6-bisphosphate (R00756, EC 2.7.1.11). Catalysed by 6-phosphofructokinase 1: KBB96_16405; ATP-dependent phosphofructokinase / diphosphate-dependent phosphofructokinase: KBB96_03530.
(4) D-Fructose 1,6-bisphosphate <=> D-Glyceraldehyde 3-phosphate. D-Fructose 1,6-bisphosphate <=> Glycerone phosphate + D-Glyceraldehyde 3-phosphate (R01068, EC 4.1.2.13). Catalysed by fructose-bisphosphate aldolase, class II: fbaA (KBB96_10805).

[Further reactions]
  Acetate <=> Acetyl phosphate. ATP + Acetate <=> ADP + Acetyl phosphate (R00315, EC 2.7.2.1). Catalysed by acetate kinase: KBB96_07975, KBB96_10265.
  Acetyl phosphate <=> Acetyl-CoA. Acetyl-CoA + Orthophosphate <=> CoA + Acetyl phosphate (R00230, EC 2.3.1.8). Catalysed by phosphate acetyltransferase: KBB96_20530.
  Acetate <=> Acetyl-CoA. ATP + Acetate + CoA <=> AMP + Diphosphate + Acetyl-CoA (R00235, EC 6.2.1.1). Catalysed by acetyl-CoA synthetase: acs (KBB96_18565).
  (2R)-3-Sulfolactate => 3-Sulfopyruvate. (2R)-3-Sulfolactate + NAD+ <=> 3-Sulfopyruvate + NADH + H+ (R07136, EC 1.1.1.37). Catalysed by malate dehydrogenase: KBB96_01285.
  D-Fructose 1,6-bisphosphate => D-Fructose 6-phosphate. D-Fructose 1,6-bisphosphate + H2O <=> D-Fructose 6-phosphate + Orthophosphate (R00762, EC 3.1.3.11). Catalysed by fructose-1,6-bisphosphatase II: glpX (KBB96_12415).
  L-Serine => 5,10-Methylenetetrahydromethanopterin. L-Serine + 5,6,7,8-Tetrahydromethanopterin <=> 5,10-Methylenetetrahydromethanopterin + Glycine + H2O (R09099, EC 2.1.2.1). Catalysed by glycine hydroxymethyltransferase: rpiB.
  2-Phospho-D-glycerate <=> 3-Phospho-D-glycerate (R01518, EC 5.4.2.12). Catalysed by 2,3-bisphosphoglycerate-independent phosphoglycerate mutase: gpmI (KBB96_20840).
